MapMan bin: Polyamine metabolism > spermidine biosynthesis > spermine synthase
Species: Schrenkiella parvula
Database: MapMan bin assignment (PLAZA 5.0)
Identifier: 8.2.3
Parent bin: Polyamine metabolism > spermidine biosynthesis

Genes assigned to this bin (1):
- Sp6g15290
